Metabolic network rhea_PENRW of Penicillium rubens (strain ATCC 28089 / DSM 1075 / NRRL 1951 / Wisconsin 54-1255) (Penicillium chrysogenum): one group of reactions.

- phosphatidylethanolamine N-methyltransferase: S-adenosyl-L-homocysteine + a 1,2-diacyl-sn-glycero-3-phospho-N-methylethanolamine <=> a 1,2-diacyl-sn-glycero-3-phosphoethanolamine + S-adenosyl-L-methionine [generic compartment 1]. Genes: Pc21g02080
- S-adenosyl-L-homocysteine + meleagrin + H(+) <=> glandicoline B + S-adenosyl-L-methionine [generic compartment 1]. Genes: Pc21g15440

Group: Transferases: transferring one-carbon groups (EC 2.1)
